# alpha-Linolenic acid metabolism - Kwoniella dendrophila
KEGG pathway kep00592
Organism: Kwoniella dendrophila (Eukaryotes > Fungi > Basidiomycetes > Tremellomycetes)
Derived from the reference map by orthology, which does not show that the pathway is active here.
Class: Metabolism > Lipid metabolism

Reactions
- OPC8-CoA => trans-2-Enoyl-OPC8-CoA. OPC8-CoA + FAD <=> trans-2-Enoyl-OPC8-CoA + FADH2 (R07888, EC 1.3.3.6). Catalysed by acyl-CoA oxidase: L201_005272 (91095942).
- 3-Oxo-OPC8-CoA => OPC6-CoA. OPC6-CoA + Acetyl-CoA <=> CoA + 3-Oxo-OPC8-CoA (R07891, EC 2.3.1.16). Catalysed by acetyl-CoA acyltransferase 1: L201_005105 (91095775).
- OPC6-CoA => trans-2-Enoyl-OPC6-CoA. OPC6-CoA + FAD <=> trans-2-Enoyl-OPC6-CoA + FADH2 (R07892, EC 1.3.3.6). Catalysed by acyl-CoA oxidase: L201_005272.
- 3-Oxo-OPC6-CoA => OPC4-CoA. OPC4-CoA + Acetyl-CoA <=> CoA + 3-Oxo-OPC6-CoA (R07895, EC 2.3.1.16). Catalysed by acetyl-CoA acyltransferase 1: L201_005105.
- OPC4-CoA => trans-2-Enoyl-OPC4-CoA. OPC4-CoA + FAD <=> trans-2-Enoyl-OPC4-CoA + FADH2 (R07896, EC 1.3.3.6). Catalysed by acyl-CoA oxidase: L201_005272.
- 3-Oxo-OPC4-CoA => (+)-7-Isojasmonic acid CoA. (+)-7-Isojasmonic acid CoA + Acetyl-CoA <=> CoA + 3-Oxo-OPC4-CoA (R07899, EC 2.3.1.16). Catalysed by acetyl-CoA acyltransferase 1: L201_005105.
